Phenylacetate degradation in Stappia indica

Class: Aromatic compound metabolism. Proteins placed by automatic annotation (unreviewed entries).

Member: phenylacetate--CoA ligase (EC 6.2.1.30). Genes: SAMN05421512_10283 (A0A285RPJ2)
  2-phenylacetate + ATP + CoA = phenylacetyl-CoA + AMP + diphosphate [RHEA:20956]
